Putrescine biosynthesis via agmatine pathway in Neisseria brasiliensis

Class: Amine and polyamine biosynthesis. Proteins placed by automatic annotation (unreviewed entries).

Sub-pathway: putrescine from agmatine
Step 1 of 1: agmatinase (EC 3.5.3.11). Genes: speB (GJU80_02155, A0A5Q3S438)
  agmatine + H2O = urea + putrescine [RHEA:13929]
